Pathway: ABC transporters - Verrucomicrobia bacterium S94
KEGG pathway vbs02010
Organism: Verrucomicrobia bacterium S94 (Prokaryotes > Bacteria > Verrucomicrobiota > unclassified Verrucomicrobia)
Projected from a reference pathway through KEGG orthologs, so not all of it need apply to this organism.
Class: Environmental Information Processing > Membrane transport

Interactions and regulation (reference wiring, genes placed by orthology):
Orthophosphate is linked to the complex of EGM51_07450 [pstB] + pstA + EGM51_07440 [pstC] + EGM51_07435 [pstS] (relation type not given).
Spermidine/Putrescine is linked to the complex of EGM51_16890 [potA] + EGM51_16895 [potB] + EGM51_16900 [potC] + EGM51_16880 [potD] (relation type not given).
Molybdate is linked to the complex of EGM51_10955 [modF] + modC + EGM51_12205 [modB] + modA (relation type not given).
Lipoprotein is linked to EGM51_10030 [lolC_E_F] (relation type not given).
Lipopolysaccharide is linked to the complex of lptB + EGM51_01585 [lptG] + EGM51_03985 [lptF] (relation type not given).
Maltose/Maltodextrin is linked to ugpC (relation type not given).
Galactose oligosaccharide/Cyclomaltodextrin/Maltodextrin is linked to ugpC (relation type not given).
Melibiose/Raffinose/Isomaltotriose is linked to ugpC (relation type not given).
Mannitol/D-Sorbitol is linked to ugpC (relation type not given).
Urea is linked to the complex of urtE + urtD + urtC + urtB + urtA (relation type not given).
Sucrose/Maltose/alpha,alpha-Trehalose is linked to ugpC (relation type not given).
Cellobiose is linked to ugpC (relation type not given).
alpha-1,5-L-Arabinobiose/alpha-1,5-L-Arabinotriose/alpha-1,5-L-Arabinotetraose is linked to ugpC (relation type not given).
Chitobiose is linked to ugpC (relation type not given).
Phospholipid is linked to the complex of EGM51_10015 [mlaF]/EGM51_05955 [mlaF] + EGM51_10020 [mlaE]/EGM51_05960 [mlaE] + EGM51_10010 [mlaD]/EGM51_05950 [mlaD] (relation type not given).
D-Glucose/D-Mannose is linked to ugpC (relation type not given).
Zinc cation is linked to the complex of EGM51_01780 [znuC]/EGM51_16030 [znuC] + EGM51_01775 [znuB] + EGM51_01785 [znuA]/EGM51_11215 [znuA] (relation type not given).

Genes:
modA (EGM51_12185): molybdate ABC transporter substrate-binding protein [K02020]
modA (EGM51_12195): molybdate ABC transporter substrate-binding protein [K02020]
EGM51_12205: molybdate ABC transporter permease subunit [K02018]
modC (EGM51_12210): molybdenum ABC transporter ATP-binding protein [K02017; EC 7.3.2.5]
EGM51_10955: ATP-binding cassette domain-containing protein [K05776]
EGM51_16880: spermidine/putrescine ABC transporter substrate-binding protein [K11069]
EGM51_16900: ABC transporter permease [K11070]
EGM51_16895: ABC transporter permease [K11071]
EGM51_16890: ABC transporter ATP-binding protein [K11072; EC 7.6.2.11]
ugpC (EGM51_05030): sn-glycerol-3-phosphate ABC transporter ATP-binding protein UgpC [K10112; EC 7.5.2.-]
EGM51_10010: MCE family protein [K02067]
EGM51_05950: MCE family protein [K02067]
EGM51_10020: ABC transporter permease [K02066]
EGM51_05960: MlaE family lipid ABC transporter permease subunit [K02066]
EGM51_10015: ABC transporter ATP-binding protein [K02065]
EGM51_05955: ATP-binding cassette domain-containing protein [K02065]
EGM51_07435: PstS family phosphate ABC transporter substrate-binding protein [K02040]
EGM51_07440: phosphate ABC transporter permease subunit PstC [K02037]
pstA (EGM51_07445): phosphate ABC transporter permease PstA [K02038]
EGM51_07450: phosphate ABC transporter ATP-binding protein [K02036; EC 7.3.2.1]
urtA (EGM51_14605): urea ABC transporter substrate-binding protein [K11959]
urtB (EGM51_14600): urea ABC transporter permease subunit UrtB [K11960]
urtC (EGM51_14595): urea ABC transporter permease subunit UrtC [K11961]
urtD (EGM51_14590): urea ABC transporter ATP-binding protein UrtD [K11962]
urtE (EGM51_14585): urea ABC transporter ATP-binding subunit UrtE [K11963]
EGM51_01785: cation ABC transporter substrate-binding protein [K09815]
EGM51_11215: zinc ABC transporter substrate-binding protein [K09815]
EGM51_01775: metal ABC transporter permease [K09816]
EGM51_01780: ABC transporter ATP-binding protein [K09817; EC 7.2.2.20]
EGM51_16030: ATP-binding cassette domain-containing protein [K09817; EC 7.2.2.20]
EGM51_10030: FtsX-like permease family protein [K09808]
EGM51_03985: YjgP/YjgQ family permease [K07091]
EGM51_01585: YjgP/YjgQ family permease [K11720]
lptB (EGM51_03395): LPS export ABC transporter ATP-binding protein [K06861; EC 7.5.2.5]
EGM51_06725: ABC transporter ATP-binding protein [K18889]
EGM51_06730: ABC transporter ATP-binding protein [K18890]
EGM51_12955: ATP-binding cassette domain-containing protein [K05685; EC 7.6.2.-]
